FMN biosynthesis in Dulcicalothrix desertica PCC 7102

Class: Cofactor biosynthesis. Proteins placed by automatic annotation (unreviewed entries).

Sub-pathway: FMN from riboflavin (ATP route)
Step 1 of 1: riboflavin kinase (EC 2.7.1.26); FAD synthase (EC 2.7.7.2). Genes: ribF (DSM106972_072010, A0A433V3W6)
  riboflavin + ATP = FMN + ADP + H(+) [RHEA:14357]
  FMN + ATP + H(+) = FAD + diphosphate [RHEA:17237]
